2315729.3 (emmamglass/ProbioticsAndWomensHealth): Fatty acid biosynthesis
Organism: Paenibacillus ottowii
42 reactions and 42 genes.
The model file names no subsystems; reactions are grouped by the subsystem or pathway that their identifiers have in BiGG, VMH, KEGG or MetaCyc, so a group may be only a fragment of its pathway.
Identifiers like ppm:PPSC2_04530 are KEGG genes, often of other species, which seem to stand in for this genome's matching genes.

reaction | equation | compartment | EC | gene rule | PMID
(3R)-3-Hydroxypalmitoyl-[acyl-carrier-protein]:NADP+ oxidoreductase | R-3-hydroxypalmitoyl-acyl-carrierprotein- + NADP + 2 H+ <=> NADPH + 3-oxohexadecanoyl-acp | cytosol | 1.1.1.100, 2.3.1.85, 2.3.1.86 | ppm:PPSC2_04530 or ppol:X809_11400 or lfa:LFA_3654 or dwd:DSCW_59070 or wfu:AXE80_11215 or agd:FRZ59_10790 or ppm:PPSC2_24810 or nam:NAMH_1600 or ppo:PPM_1954 or daq:DAQ1742_01804 or ppoy:RE92_23470 or ppm:PPSC2_20500 or ppm:PPSC2_24835 or aqt:FN924_03260 or ppy:PPE_04580 or pste:PSTEL_25540 or ppm:PPSC2_09675 or cob:COB47_1376 | -
3-oxoacyl-[acyl-carrier-protein] synthase | Myristoyl-ACP + Malonyl-acyl-carrierprotein- <=> 3-oxohexadecanoyl-acp + CO2 + ACP | cytosol | 2.3.1.179, 2.3.1.180, 2.3.1.41 | yps:YPTB1473 or ppm:PPSC2_00405 or ppm:PPSC2_09685 or ppq:PPSQR21_031820 or bmal:DM55_4306 or brw:GOP56_03990 or ppm:PPSC2_09180 | -
3-oxo-hexanoyl-[acyl-carrier protein] synthase | Butyryl-ACP + Malonyl-acyl-carrierprotein- <=> 3-Oxohexanoyl-[acp] + ACP + CO2 | cytosol | 2.3.1.179, 2.3.1.180, 2.3.1.41 | yps:YPTB1473 or ppm:PPSC2_00405 or ppm:PPSC2_09685 or ppq:PPSQR21_031820 or bmal:DM55_4306 or brw:GOP56_03990 or ppm:PPSC2_09180 | -
3-Hydroxyhexanoyl-[Acyl-Carrier Protein] Reductase | D-3-Hydroxyhexanoyl-[acp] + NADP <=> NADPH + 3-Oxohexanoyl-[acp] | cytosol | 1.1.1.100, 2.3.1.85, 2.3.1.86 | ppm:PPSC2_04530 or ppol:X809_11400 or lfa:LFA_3654 or dwd:DSCW_59070 or wfu:AXE80_11215 or agd:FRZ59_10790 or ppm:PPSC2_24810 or nam:NAMH_1600 or ppo:PPM_1954 or daq:DAQ1742_01804 or ppoy:RE92_23470 or ppm:PPSC2_20500 or ppm:PPSC2_24835 or aqt:FN924_03260 or ppy:PPE_04580 or pste:PSTEL_25540 or ppm:PPSC2_09675 or cob:COB47_1376 | -
3-oxo-decanoyl-[acyl-carrier protein] synthase | Octanoyl-ACP + Malonyl-acyl-carrierprotein- <=> 3-oxodecanoyl-acp + CO2 + ACP | cytosol | 2.3.1.179, 2.3.1.180, 2.3.1.41 | yps:YPTB1473 or ppm:PPSC2_00405 or ppm:PPSC2_09685 or ppq:PPSQR21_031820 or bmal:DM55_4306 or brw:GOP56_03990 or ppm:PPSC2_09180 | -
(3R)-3-Hydroxydecanoyl-[acyl-carrier-protein]:NADP+ oxidoreductase | (R)-3-Hydroxydecanoyl-[acyl-carrier protein] + NADP <=> NADPH + H+ + 3-oxodecanoyl-acp | cytosol | 1.1.1.100, 2.3.1.85, 2.3.1.86 | ppm:PPSC2_04530 or ppol:X809_11400 or lfa:LFA_3654 or dwd:DSCW_59070 or wfu:AXE80_11215 or agd:FRZ59_10790 or ppm:PPSC2_24810 or nam:NAMH_1600 or ppo:PPM_1954 or daq:DAQ1742_01804 or ppoy:RE92_23470 or ppm:PPSC2_20500 or ppm:PPSC2_24835 or aqt:FN924_03260 or ppy:PPE_04580 or pste:PSTEL_25540 or ppm:PPSC2_09675 or cob:COB47_1376 | -
Beta-Ketoacyl-Acp Synthetase | Dodecanoyl-ACP + Malonyl-acyl-carrierprotein- <=> 3-oxotetradecanoyl-acp + CO2 + ACP | cytosol | 2.3.1.179, 2.3.1.180, 2.3.1.41 | yps:YPTB1473 or ppm:PPSC2_00405 or ppm:PPSC2_09685 or ppq:PPSQR21_031820 or bmal:DM55_4306 or brw:GOP56_03990 or ppm:PPSC2_09180 | -
3-Oxo-Meristoyl-[Acyl-Carrier Protein] Reductase | HMA + NADP <=> NADPH + 3-oxotetradecanoyl-acp | cytosol | 1.1.1.100, 2.3.1.85, 2.3.1.86 | ppm:PPSC2_04530 or ppol:X809_11400 or lfa:LFA_3654 or dwd:DSCW_59070 or wfu:AXE80_11215 or agd:FRZ59_10790 or ppm:PPSC2_24810 or nam:NAMH_1600 or ppo:PPM_1954 or daq:DAQ1742_01804 or ppoy:RE92_23470 or ppm:PPSC2_20500 or ppm:PPSC2_24835 or aqt:FN924_03260 or ppy:PPE_04580 or pste:PSTEL_25540 or ppm:PPSC2_09675 or cob:COB47_1376 | -
3-oxo-octanoyl-[acyl-carrier protein] synthase | Hexanoyl-ACP + H+ + Malonyl-acyl-carrierprotein- <=> 3-oxooctanoyl-acp + CO2 + ACP | cytosol | 2.3.1.179, 2.3.1.180, 2.3.1.41 | yps:YPTB1473 or ppm:PPSC2_00405 or ppm:PPSC2_09685 or ppq:PPSQR21_031820 or bmal:DM55_4306 or brw:GOP56_03990 or ppm:PPSC2_09180 | -
(3R)-3-Hydroxyoctanoyl-[acyl-carrier-protein]:NADP+ oxidoreductase | (R)-3-Hydroxyoctanoyl-[acyl-carrier protein] + NADP <=> NADPH + H+ + 3-oxooctanoyl-acp | cytosol | 1.1.1.100, 2.3.1.85, 2.3.1.86 | ppm:PPSC2_04530 or ppol:X809_11400 or lfa:LFA_3654 or dwd:DSCW_59070 or wfu:AXE80_11215 or agd:FRZ59_10790 or ppm:PPSC2_24810 or nam:NAMH_1600 or ppo:PPM_1954 or daq:DAQ1742_01804 or ppoy:RE92_23470 or ppm:PPSC2_20500 or ppm:PPSC2_24835 or aqt:FN924_03260 or ppy:PPE_04580 or pste:PSTEL_25540 or ppm:PPSC2_09675 or cob:COB47_1376 | -
Acetoacetyl-[Acyl-Carrier Protein] Synthase | Acetyl-ACP + Malonyl-acyl-carrierprotein- <=> Acetoacetyl-ACP + CO2 + ACP | cytosol | 2.3.1.179, 2.3.1.180, 2.3.1.41 | yps:YPTB1473 or ppm:PPSC2_00405 or ppm:PPSC2_09685 or ppq:PPSQR21_031820 or bmal:DM55_4306 or brw:GOP56_03990 or ppm:PPSC2_09180 | -
(3R)-3-Hydroxybutanoyl-[acyl-carrier protein]:NADP+ oxidoreductase | (R)-3-Hydroxybutanoyl-[acyl-carrier protein] + NADP <=> NADPH + Acetoacetyl-ACP | cytosol | 1.1.1.100, 2.3.1.85, 2.3.1.86 | ppm:PPSC2_04530 or ppol:X809_11400 or lfa:LFA_3654 or dwd:DSCW_59070 or wfu:AXE80_11215 or agd:FRZ59_10790 or ppm:PPSC2_24810 or nam:NAMH_1600 or ppo:PPM_1954 or daq:DAQ1742_01804 or ppoy:RE92_23470 or ppm:PPSC2_20500 or ppm:PPSC2_24835 or aqt:FN924_03260 or ppy:PPE_04580 or pste:PSTEL_25540 or ppm:PPSC2_09675 or cob:COB47_1376 | -
3-oxo-dodecanoyl-[acyl-carrier protein] synthase | Decanoyl-ACP + Malonyl-acyl-carrierprotein- <=> 3-oxododecanoyl-acp + CO2 + ACP | cytosol | 2.3.1.179, 2.3.1.180, 2.3.1.41 | yps:YPTB1473 or ppm:PPSC2_00405 or ppm:PPSC2_09685 or ppq:PPSQR21_031820 or bmal:DM55_4306 or brw:GOP56_03990 or ppm:PPSC2_09180 | -
3-Oxo-Dodecanoyl-[Acyl-Carrier Protein] Reductase | D-3-Hydroxydodecanoyl-[acp] + NADP <=> NADPH + 3-oxododecanoyl-acp | cytosol | 1.1.1.100, 2.3.1.85, 2.3.1.86 | ppm:PPSC2_04530 or ppol:X809_11400 or lfa:LFA_3654 or dwd:DSCW_59070 or wfu:AXE80_11215 or agd:FRZ59_10790 or ppm:PPSC2_24810 or nam:NAMH_1600 or ppo:PPM_1954 or daq:DAQ1742_01804 or ppoy:RE92_23470 or ppm:PPSC2_20500 or ppm:PPSC2_24835 or aqt:FN924_03260 or ppy:PPE_04580 or pste:PSTEL_25540 or ppm:PPSC2_09675 or cob:COB47_1376 | -
3-Oxoacyl-[Acyl-Carrier-Protein] Synthase Homolog | hexadecanoyl-acp + H+ + Malonyl-acyl-carrierprotein- <=> 3-Oxostearoyl-[acp] + CO2 + ACP | cytosol | 2.3.1.-, 2.3.1.179, 2.3.1.41 | yps:YPTB1473 or ppm:PPSC2_00405 or ppm:PPSC2_09685 or ppq:PPSQR21_031820 or bmal:DM55_4306 or brw:GOP56_03990 or ppm:PPSC2_09180 | -
Fatty-Acyl-Acp Hydrolase (N-C8:0) | H2O + Octanoyl-ACP <=> octanoate + H+ + ACP | cytosol | 3.1.2.-, 3.1.2.14 | cce:Ccel_0672 or ppy:PPE_02177 or ckl:CKL_1735 | -
Fatty-Acyl-Acp Hydrolase (N-C10:0) | H2O + Decanoyl-ACP <=> Decanoate + H+ + ACP | cytosol | 3.1.2.-, 3.1.2.14 | cce:Ccel_0672 or ppy:PPE_02177 or ckl:CKL_1735 | -
3.1.2.21-RXN | H2O + Dodecanoyl-ACP <=> ddca + H+ + ACP | cytosol | 3.1.2.14, 3.1.2.21 | cce:Ccel_0672 or ppy:PPE_02177 or ckl:CKL_1735 | -
FabD | H+ + Malonyl-CoA + ACP <=> CoA + Malonyl-acyl-carrierprotein- | cytosol | 2.3.1.39, 2.3.1.85, 2.3.1.86 | psb:Psyr_4311 or ppoy:RE92_02615 | -
ACCOACr | H2CO3 + ATP + Acetyl-CoA => Malonyl-CoA + ADP + Phosphate + H+ | cytosol | 6.4.1.2 | ppq:PPSQR21_016630 or ppm:PPSC2_08240 or ppq:PPSQR21_030050 or ppm:PPSC2_15105 | -
Acyl-Coenzyme A Ligase | ATP + CoA + Palmitate => PPi + AMP + H+ + Palmitoyl-CoA | cytosol | 6.2.1.3 | pvo:PVOR_17169 or ppoy:RE92_11305 or bgm:CAL15_20670 | -
Fatty-Acid Synthase | (R)-3-Hydroxyoctanoyl-[acyl-carrier protein] <=> (2E)-Octenoyl-[acp] + H2O | cytosol | 2.3.1.85, 2.3.1.86, 4.2.1.58 | ppm:PPSC2_23190 or ppm:PPSC2_00410 | -
Trans Oct-2-Enoyl-[Acp] Reductase | NAD + Octanoyl-ACP <=> NADH + H+ + (2E)-Octenoyl-[acp] | cytosol | 1.3.1.9, 2.3.1.86 | ppm:PPSC2_08735 or ppq:PPSQR21_037240 or ppm:PPSC2_00385 | -
Enoyl-[Acyl-Carrier-Protein] Reductase (Nadph) (N-C8:0) | NADPH + H+ + (2E)-Octenoyl-[acp] <=> NADP + Octanoyl-ACP | cytosol | 1.3.1.10, 1.3.1.39, 2.3.1.85 | ppm:PPSC2_00385 | -
Fatty-Acid Synthase | D-3-Hydroxyhexanoyl-[acp] <=> (2E)-Hexenoyl-[acp] + H2O | cytosol | 2.3.1.85, 2.3.1.86, 4.2.1.58 | ppm:PPSC2_23190 or ppm:PPSC2_00410 | -
Trans Hex-2-Enoyl-[Acp]-Reductase | NAD + Hexanoyl-ACP <=> NADH + H+ + (2E)-Hexenoyl-[acp] | cytosol | 1.3.1.9, 2.3.1.86 | ppm:PPSC2_08735 or ppq:PPSQR21_037240 or ppm:PPSC2_00385 | -
Enoyl-[Acyl-Carrier-Protein] Reductase (Nadph) (N-C6:0) | NADPH + H+ + (2E)-Hexenoyl-[acp] <=> NADP + Hexanoyl-ACP | cytosol | 1.3.1.10, 1.3.1.39, 2.3.1.85 | ppm:PPSC2_00385 | -
Fatty-Acid Synthase | (R)-3-Hydroxydecanoyl-[acyl-carrier protein] <=> (2E)-Decenoyl-[acp] + H2O + H+ | cytosol | 2.3.1.85, 2.3.1.86, 4.2.1.58 | ppm:PPSC2_23190 or ppm:PPSC2_00410 | -
2enoyl-acp reductase (c10:0) | NAD + Decanoyl-ACP <=> NADH + 2 H+ + (2E)-Decenoyl-[acp] | cytosol | 1.3.1.9, 2.3.1.86 | ppm:PPSC2_08735 or ppq:PPSQR21_037240 or ppm:PPSC2_00385 | -
Enoyl-[Acyl-Carrier-Protein] Reductase (Nadph) (N-C10:0) | NADPH + 2 H+ + (2E)-Decenoyl-[acp] <=> NADP + Decanoyl-ACP | cytosol | 1.3.1.10, 2.3.1.85 | ppm:PPSC2_00385 | -
Crotonoyl-[Acyl-Carrier-Protein] Hydratase | (R)-3-Hydroxybutanoyl-[acyl-carrier protein] <=> But-2-enoyl-[acyl-carrier protein] + H2O | cytosol | 4.2.1.58 | ppm:PPSC2_23190 or ppm:PPSC2_00410 | -
2enoyl-acp reductase (c4:0) | NAD + Butyryl-ACP <=> NADH + 2 H+ + But-2-enoyl-[acyl-carrier protein] | cytosol | 1.3.1.9, 2.3.1.86 | ppm:PPSC2_08735 or ppq:PPSQR21_037240 or ppm:PPSC2_00385 | -
Enoyl-[Acyl-Carrier-Protein] Reductase (Nadph) (N-C4:0) | NADPH + 2 H+ + But-2-enoyl-[acyl-carrier protein] <=> NADP + Butyryl-ACP | cytosol | 1.3.1.10 | ppm:PPSC2_00385 | -
Fatty-Acid Synthase | D-3-Hydroxydodecanoyl-[acp] <=> (2E)-Dodecenoyl-[acp] + H2O | cytosol | 2.3.1.85, 2.3.1.86, 4.2.1.58 | ppm:PPSC2_23190 or ppm:PPSC2_00410 | -
Trans Dodec-2-Enoyl-[Acp] Reductase | NAD + Dodecanoyl-ACP <=> NADH + 2 H+ + (2E)-Dodecenoyl-[acp] | cytosol | 1.3.1.9, 2.3.1.86 | ppm:PPSC2_08735 or ppq:PPSQR21_037240 or ppm:PPSC2_00385 | -
Enoyl-[Acyl-Carrier-Protein] Reductase (Nadph) (N-C12:0) | NADPH + 2 H+ + (2E)-Dodecenoyl-[acp] <=> NADP + Dodecanoyl-ACP | cytosol | 1.3.1.10, 1.3.1.39, 2.3.1.85 | ppm:PPSC2_00385 | -
Fatty-Acid Synthase | HMA <=> (2E)-Tetradecenoyl-[acp] + H2O | cytosol | 2.3.1.85, 2.3.1.86, 4.2.1.59 | ppm:PPSC2_23190 or ppm:PPSC2_00410 | -
C-acyltransferase(decarboxylating, oxoacyl- and enoyl-reducing) | NAD + Myristoyl-ACP <=> NADH + 2 H+ + (2E)-Tetradecenoyl-[acp] | cytosol | 1.3.1.9, 2.3.1.86 | ppm:PPSC2_08735 or ppq:PPSQR21_037240 or ppm:PPSC2_00385 | -
C-acyltransferase(decarboxylating, oxoacyl- and enoyl-reducing and | NADP + Myristoyl-ACP <=> NADPH + 2 H+ + (2E)-Tetradecenoyl-[acp] | cytosol | 1.3.1.10, 2.3.1.85 | ppm:PPSC2_00385 | -
Fatty-Acid Synthase | 2 H+ + R-3-hydroxypalmitoyl-acyl-carrierprotein- <=> (2E)-Hexadecenoyl-[acp] + H2O | cytosol | 2.3.1.85, 2.3.1.86, 4.2.1.61 | ppm:PPSC2_23190 or ppm:PPSC2_00410 | -
2enoyl-acp reductase (c16:0) | NAD + hexadecanoyl-acp <=> NADH + H+ + (2E)-Hexadecenoyl-[acp] | cytosol | 1.3.1.9, 2.3.1.86 | ppm:PPSC2_08735 or ppq:PPSQR21_037240 or ppm:PPSC2_00385 | -
Hexadecanoyl-[Acyl-Carrier Protein:Malonyl-Coa | NADPH + H+ + (2E)-Hexadecenoyl-[acp] <=> NADP + hexadecanoyl-acp | cytosol | 1.3.1.10, 2.3.1.85 | ppm:PPSC2_00385 | -